Protein homeostasis > autophagy > phagophore expansion > ATG8-phosphatidylethanolamine conjugation system > ubiquitin-fold protein (ATG8)
Medicago truncatula, MapMan bin assignment (PLAZA 5.0)

Identifier: 19.3.3.4.1
Parent bin: Protein homeostasis > autophagy > phagophore expansion > ATG8-phosphatidylethanolamine conjugation system

Genes assigned to this bin (8):
- Medtr4g037225
- Medtr2g023430
- Medtr4g123760
- Medtr4g048510
- Medtr7g096540
- Medtr1g086310
- Medtr4g101090
- Medtr2g088230
